XMP biosynthesis via de novo pathway in Aquabacter spiritensis

Class: Purine metabolism. Proteins placed by automatic annotation (unreviewed entries).

Sub-pathway: XMP from IMP
Step 1 of 1: IMP dehydrogenase (EC 1.1.1.205). Genes: guaB (EDC64_105131, A0A4R3LWV9)
  IMP + NAD(+) + H2O = XMP + NADH + H(+) [RHEA:11708]
